# Oxidative phosphorylation - Aeromonas bestiarum
KEGG pathway abes00190
Organism: Aeromonas bestiarum (Prokaryotes > Bacteria > other Gammaproteobacteria > Aeromonas)
Projected from a reference pathway through KEGG orthologs, so not all of it need apply to this organism.
Class: Metabolism > Energy metabolism

Reactions:
- Succinate + Quinone => Fumarate + Hydroquinone. Quinone + Succinate <=> Hydroquinone + Fumarate (R02164, EC 1.3.5.1). Catalysed by succinate dehydrogenase flavoprotein subunit: sdhA (IU367_09495); succinate dehydrogenase iron-sulfur subunit: IU367_09500; succinate dehydrogenase cytochrome b subunit: sdhC (IU367_09485); succinate dehydrogenase membrane anchor subunit: sdhD (IU367_09490); succinate dehydrogenase flavoprotein subunit: frdA (IU367_05420); succinate dehydrogenase iron-sulfur subunit: IU367_05415; succinate dehydrogenase subunit C: IU367_05410; succinate dehydrogenase subunit D: frdD (IU367_05405).
- Ubiquinone + NADH + H+ => Ubiquinol + NAD+. Ubiquinone + NADH + H+ + 4 H+ <=> Ubiquinol + NAD+ + 4 H+ (R11945, EC 7.1.1.2). Catalysed by NADH-quinone oxidoreductase subunit A: IU367_12990; NADH-quinone oxidoreductase subunit B: IU367_12995; NADH-quinone oxidoreductase subunit E: nuoE (IU367_13005); NADH-quinone oxidoreductase subunit F: nuoF (IU367_13010); NADH-quinone oxidoreductase subunit G: nuoG (IU367_13015); NADH-quinone oxidoreductase subunit H: nuoH (IU367_13020); NADH-quinone oxidoreductase subunit I: nuoI (IU367_13025); NADH-quinone oxidoreductase subunit J: nuoJ (IU367_13030); NADH-quinone oxidoreductase subunit K: nuoK (IU367_13035); NADH-quinone oxidoreductase subunit L: nuoL (IU367_13040); NADH-quinone oxidoreductase subunit M: nuoM (IU367_13045); NADH-quinone oxidoreductase subunit N: nuoN (IU367_13050); NADH-quinone oxidoreductase subunit C/D: nuoC (IU367_13000).

Other genes on the map:
- IU367_08785: NAD(P)/FAD-dependent oxidoreductase [K03885; EC 1.6.5.9]
- petA (IU367_19710): ubiquinol-cytochrome c reductase iron-sulfur subunit [K00411; EC 7.1.1.8]
- IU367_19705: cytochrome bc complex cytochrome b subunit [K00412]
- IU367_19700: cytochrome c1 [K00413]
- cyoE (IU367_06805): protoheme IX farnesyltransferase [K02257; EC 2.5.1.141]
- IU367_19230: protoheme IX farnesyltransferase [K02257; EC 2.5.1.141]
- IU367_06800: cytochrome o ubiquinol oxidase subunit IV [K02300]
- IU367_19255: cytochrome c oxidase subunit 3 [K02276; EC 7.1.1.9]
- ctaD (IU367_19265): cytochrome c oxidase subunit I [K02274; EC 7.1.1.9]
- coxB (IU367_19270): cytochrome c oxidase subunit II [K02275; EC 7.1.1.9]
- IU367_19260: cytochrome c oxidase assembly protein [K02258]
- IU367_19235: COX15/CtaA family protein [K02259; EC 1.17.99.9]
- ccoN (IU367_10790): cytochrome-c oxidase, cbb3-type subunit I [K00404; EC 7.1.1.9]
- ccoO (IU367_10785): cytochrome-c oxidase, cbb3-type subunit II [K00405]
- IU367_10780: CcoQ/FixQ family Cbb3-type cytochrome c oxidase assembly chaperone [K00407]
- ccoP (IU367_10775): cytochrome-c oxidase, cbb3-type subunit III [K00406]
- IU367_06795: cytochrome o ubiquinol oxidase subunit III [K02299]
- cyoB (IU367_06790): cytochrome o ubiquinol oxidase subunit I [K02298; EC 7.1.1.3]
- cyoA (IU367_06785): cytochrome o ubiquinol oxidase subunit II [K02297; EC 7.1.1.3]
- cydA (IU367_03295): cytochrome ubiquinol oxidase subunit I [K00425; EC 7.1.1.7]
- IU367_13775: cytochrome ubiquinol oxidase subunit I [K00425; EC 7.1.1.7]
- cydB (IU367_03300): cytochrome d ubiquinol oxidase subunit II [K00426; EC 7.1.1.7]
- cydB (IU367_13770): cytochrome d ubiquinol oxidase subunit II [K00426; EC 7.1.1.7]
- cydX (IU367_03305): cytochrome bd-I oxidase subunit CydX [K00424; EC 7.1.1.7]
- cydX (IU367_13765): cytochrome bd-I oxidase subunit CydX [K00424; EC 7.1.1.7]
- atpA (IU367_21715): F0F1 ATP synthase subunit alpha [K02111; EC 7.1.2.2, 7.2.2.1]
- atpD (IU367_21705): F0F1 ATP synthase subunit beta [K02112; EC 7.1.2.2, 7.2.2.1]
- atpG (IU367_21710): F0F1 ATP synthase subunit gamma [K02115]
- atpH (IU367_21720): F0F1 ATP synthase subunit delta [K02113]
- atpC (IU367_21700): F0F1 ATP synthase subunit epsilon [K02114]
- atpB (IU367_21735): F0F1 ATP synthase subunit A [K02108]
- atpF (IU367_21725): F0F1 ATP synthase subunit B [K02109]
- atpE (IU367_21730): F0F1 ATP synthase subunit C [K02110]
- ppa (IU367_03715): inorganic diphosphatase [K01507; EC 3.6.1.1]
- IU367_06580: DHH family phosphoesterase [K15986; EC 3.6.1.1]
- ppk1 (IU367_07375): polyphosphate kinase 1 [K00937; EC 2.7.4.1]
- ppk2 (IU367_13605): polyphosphate kinase 2 [K22468; EC 2.7.4.34]

Modules complete in this genome:
- Fumarate reductase, prokaryotes (M00150)
- Cytochrome c oxidase, cbb3-type (M00156)
- Cytochrome bd ubiquinol oxidase (M00153)
- NADH:quinone oxidoreductase, prokaryotes (M00144)
- Succinate dehydrogenase, prokaryotes (M00149)
- Cytochrome bc1 complex respiratory unit (M00151)
- Cytochrome c oxidase, prokaryotes (M00155)
- Cytochrome o ubiquinol oxidase (M00417)
- F-type ATPase, prokaryotes and chloroplasts (M00157)
